One subsystem of EMBL GEMs Bacillus anthracis str Sterne, a genome-scale metabolic model of Bacillus anthracis str Sterne: 4 reactions and 5 genes.
The model file names no subsystems; reactions are grouped by the subsystem or pathway that their identifiers have in BiGG, VMH, KEGG or MetaCyc, so a group may be only a fragment of its pathway.

reaction | equation | compartment | EC | gene rule | PMID
R R  butanediol dehydrogenase | NAD+ + R R 2 3 Butanediol ⇌ H+ + NADH + R Acetoin | cytosol | 1.1.1.4 | YP_026918.1 | -
Butyrate kinase | ATP + Butyrate (n-C4:0) → ADP + Butanoyl phosphate | cytosol | 2.7.2.7 | YP_030319.1 | -
Phosphate butyryltransferase | Butanoyl-CoA + Phosphate ⇌ CoA + Butanoyl phosphate | cytosol | 2.3.1.19 | YP_030321.1 or YP_031476.1 | -
HCO3 equilibration reaction | CO2 + H2O ⇌ H+ + Bicarbonate | cytosol | 4.2.1.1 | YP_030933.1 (can also be spontaneous) | -

Genes: YP_026918.1, YP_030319.1, YP_030933.1, YP_030321.1, YP_031476.1

Subsystem: Butanoate metabolism